Organism: Oceanobacillus piezotolerans. Proteins placed by automatic annotation (unreviewed entries).

Sub-pathway: FMN from riboflavin (ATP route)
Step 1 of 1: riboflavin kinase (EC 2.7.1.26); FAD synthase (EC 2.7.7.2). Genes: D8M04_10920 (A0A498D6J4)
  riboflavin + ATP = FMN + ADP + H(+) [RHEA:14357]
  FMN + ATP + H(+) = FAD + diphosphate [RHEA:17237]

Pathway: FMN biosynthesis (cofactor biosynthesis) in Oceanobacillus piezotolerans.
